A KEGG organism pathway
Organism: Battus philenor (pipe-vine swallowtail) (Eukaryotes > Animals > Insects > Lepidoptera)
The steps and any description are KEGG's general ones. This genome's genes are matched to them by orthology.

## Reaction sequence 1
1. sn-Glycerol 3-phosphate => 1-Acyl-sn-glycerol 3-phosphate. sn-Glycerol 3-phosphate + Acyl-CoA <=> 1-Acyl-sn-glycerol 3-phosphate + CoA (R00851, EC 2.3.1.15). Catalysed by glycerol-3-phosphate O-acyltransferase 1/2: mino (137925995); glycerol-3-phosphate O-acyltransferase 3/4: Gpat4 (137926142).
2. 1-Acyl-sn-glycerol 3-phosphate => Phosphatidate. Phosphatidate + CoA <=> 1-Acyl-sn-glycerol 3-phosphate + Acyl-CoA (R02241, EC 2.3.1.51). Catalysed by lysophosphatidate acyltransferase: Agpat1 (137929337), 137929533, 137929660; lysocardiolipin and lysophospholipid acyltransferase: 137918518; lysophospholipid acyltransferase 1/2: oys (137932064); lysophosphatidic acid acyltransferase / lysophosphatidylinositol acyltransferase: 137930801.
3. Phosphatidate => 1,2-Diacyl-sn-glycerol. Phosphatidate + H2O <=> 1,2-Diacyl-sn-glycerol + Orthophosphate (R02239, EC 3.1.3.4). Catalysed by phospholipid phosphatase: 137921353, 137921493, 137921497, 137921533, 137921569, 137921585; phosphatidate phosphatase LPIN: Lpin (137927134); diacylglycerol diphosphate phosphatase / phosphatidate phosphatase: Alg10 (137926276).
4. 1,2-Diacyl-sn-glycerol => Triacylglycerol. Triacylglycerol + CoA <=> 1,2-Diacyl-sn-glycerol + Acyl-CoA (R02251, EC 2.3.1.20). Catalysed by diacylglycerol O-acyltransferase 1: mdy (137922142).

## Reaction sequence 2
1. Triacylglycerol => 1,2-Diacyl-sn-glycerol. Triacylglycerol + H2O <=> 1,2-Diacyl-sn-glycerol + Fatty acid (R02250, EC 3.1.1.3). Catalysed by bile salt-stimulated lipase: 137931286, 137931301; pancreatic triacylglycerol lipase: 137927069, 137930934, 137930978; pancreatic lipase-related protein 2: 137925652, 137925667.
2. 1,2-Diacyl-sn-glycerol => 1-Acylglycerol. 1,2-Diacyl-sn-glycerol + H2O <=> 1-Acylglycerol + Fatty acid (R02687, EC 3.1.1.3). Catalysed by bile salt-stimulated lipase: 137931286, 137931301; pancreatic triacylglycerol lipase: 137927069, 137930934, 137930978; pancreatic lipase-related protein 2: 137925652, 137925667.
3. 1-Acylglycerol => Glycerol. 1-Acylglycerol + H2O <=> Glycerol + Fatty acid (R01351, EC 3.1.1.23). Catalysed by abhydrolase domain-containing protein 16A: 137933511.

## Further reactions
Glycerol => sn-Glycerol 3-phosphate. ATP + Glycerol <=> ADP + sn-Glycerol 3-phosphate (R00847, EC 2.7.1.30). Catalysed by glycerol kinase: Gk2 (137925042), Gk1 (137929346), Gk-2 (137930212).
1-Acylglycerol => 1-Acyl-sn-glycerol 3-phosphate. ATP + 1-Acylglycerol <=> ADP + 1-Acyl-sn-glycerol 3-phosphate (R02757, EC 2.7.1.94). Catalysed by acylglycerol kinase: Mulk (137932933).
1-Acylglycerol => 1,2-Diacyl-sn-glycerol. Acyl-CoA + 1-Acylglycerol <=> CoA + 1,2-Diacyl-sn-glycerol (R03755, EC 2.3.1.22). Catalysed by 2-acylglycerol O-acyltransferase 2: 137931689.
1,2-Diacyl-sn-glycerol => Phosphatidate. ATP + 1,2-Diacyl-sn-glycerol <=> ADP + Phosphatidate (R02240, EC 2.7.1.107). Catalysed by diacylglycerol kinase (ATP): 137922442, Dgk (137922707), rdgA (137929021), 137929928, Dgkepsilon (137932276).
1-Acylglycerol => 1,2-Diacyl-sn-glycerol. 2,3-Dehydroacyl-CoA + 1-Acylglycerol <=> CoA + 1,2-Diacyl-sn-glycerol (R03756, EC 2.3.1.22). Catalysed by 2-acylglycerol O-acyltransferase 2: 137931689.
Glycerol <=> D-Glyceraldehyde. Glycerol + NAD+ <=> D-Glyceraldehyde + NADH + H+ (R01036, EC 1.1.1.21). Catalysed by aldehyde reductase: 137926393, 137926400.
D-Glyceraldehyde <=> D-Glycerate. D-Glyceraldehyde + NAD+ + H2O <=> D-Glycerate + NADH + H+ (R01752, EC 1.2.1.3). Catalysed by aldehyde dehydrogenase (NAD+): Aldh-III (137921272), Aldh (137923438), 137931888, 137932625, 137933039; aldehyde dehydrogenase family 7 member A1: Aldh7A1 (137930269).
D-Glycerate => 2-Phospho-D-glycerate. D-Glycerate + ATP <=> 2-Phospho-D-glycerate + ADP (R08572, EC 2.7.1.165). Catalysed by glycerate 2-kinase: 137925930.
Glycerol <=> D-Glyceraldehyde. Glycerol + NADP+ <=> D-Glyceraldehyde + NADPH + H+ (R01041, EC 1.1.1.2, 1.1.1.21). Catalysed by alcohol dehydrogenase (NADP+): 137919801, 137920079; aldehyde reductase: 137926393, 137926400.

This pathway is Glycerolipid metabolism - Battus philenor (pipe-vine swallowtail).
KEGG pathway bphi00561
Class: Metabolism > Lipid metabolism

## Modules complete in this genome
Acylglycerol degradation (M00098)
Triacylglycerol biosynthesis (M00089)
